Glycerophospholipid metabolism in Bacteroides graminisolvens DSM 19988
Subsystem of AGORA2 Bacteroides graminisolvens DSM 19988, a genome-scale metabolic model of Bacteroides graminisolvens DSM 19988, version 2.01. It holds 128 reactions and 13 genes.

1. 14-methyl-hexa-decanoyl-ACP[acyl-carrier-protein] transferase (AIHPDCOATA), EC 2.3.1.180
   14-methyl-hexa-decanoyl-ACP + Coenzyme A <=> acyl carrier protein + fa12coa,Anteiso-C17:0 CoA Anteisoheptadecanoyl-CoA  (cytosol)
   Genes: g.207058.CDS.1745

2. 2-methylbutanoyl-CoA[acyl-carrier-protein] transferase (2MBCOATA), EC 2.3.1.180
   2-methylbutanoyl-CoA(4-) + acyl carrier protein <=> 2-methylbutanoyl-ACP,2-methylbutyryl-ACP + Coenzyme A  (cytosol)
   Genes: g.207058.CDS.1745

3. 12-methyl-tetra-decanoyl-ACP[acyl-carrier-protein] transferase (AIPDCOATA), EC 2.3.1.180
   12-methyl-tetra-decanoyl-ACP + Coenzyme A <=> acyl carrier protein + fa4coa,Anteiso-C15:0 CoA Anteisopentadecanoyl-CoA  (cytosol)
   Genes: g.207058.CDS.1745

4. 2-methylpropionyl-CoA[acyl-carrier-protein] transferase (IBCOATA), EC 2.3.1.180
   acyl carrier protein + isobutyryl-CoA(4-) <=> 2-methylpropionyl-ACP,isobutyryl-ACP + Coenzyme A  (cytosol)
   Genes: g.207058.CDS.1745

5. 14-methyl-pentadecanoyl-ACP[acyl-carrier-protein] transferase (IHDCOATA), EC 2.3.1.180
   14-methyl-pentadecanoyl-ACP + Coenzyme A <=> acyl carrier protein + fa6coa,Iso-C16:0 CoA Isohexadecanoyl-CoA  (cytosol)
   Genes: g.207058.CDS.1745

6. 15-methyl-hexa-decanoyl-ACP[acyl-carrier-protein] transferase (IHPDCOATA), EC 2.3.1.180
   15-methyl-hexa-decanoyl-ACP + Coenzyme A <=> acyl carrier protein + fa11coa, Iso-C17:0 CoA Isoheptadecanoyl-CoA  (cytosol)
   Genes: g.207058.CDS.1745

7. 13-methyl-tetra-decanoyl-ACP[acyl-carrier-protein] transferase (IPDCOATA), EC 2.3.1.180
   13-methyl-tetra-decanoyl-ACP + Coenzyme A <=> acyl carrier protein + fa3coa,Iso-C15:0 CoA Isopentadecanoyl-CoA  (cytosol)
   Genes: g.207058.CDS.1745

8. 12-methyl-tridecanoyl-ACP[acyl-carrier-protein] transferase (ITDCOATA), EC 2.3.1.180
   12-methyl-tridecanoyl-ACP + Coenzyme A <=> acyl carrier protein + fa1coa,Iso-C14:0 CoA Isotetradecanoyl-CoA  (cytosol)
   Genes: g.207058.CDS.1745

9. 3-methylbutanoyl-CoA[acyl-carrier-protein] transferase (IVCOATA), EC 2.3.1.180
   acyl carrier protein + Isovaleryl-CoA <=> 3-methylbutanoyl-ACP,isovaleryl-ACP + Coenzyme A  (cytosol)
   Genes: g.207058.CDS.1745

10. hexadecanoyl-ACP[acyl-carrier-protein] transferase (PMTCOATA), EC 2.3.1.180
   Coenzyme A + Palmitoyl-ACP (n-C16:0ACP) <=> acyl carrier protein + Palmitoyl-CoA (n-C16:0CoA)  (cytosol)
   Genes: g.207058.CDS.1745

11. stearyl-ACP[acyl-carrier-protein] transferase (STCOATA), EC 2.3.1.180
   Coenzyme A + Octadecanoyl-ACP (n-C18:0ACP) <=> acyl carrier protein + Stearoyl-CoA (n-C18:0CoA)  (cytosol)
   Genes: g.207058.CDS.1745

12. tetradecanoyl-ACP[acyl-carrier-protein] transferase (TDCOATA), EC 2.3.1.180
   Coenzyme A + Myristoyl-ACP (n-C14:0ACP) <=> acyl carrier protein + Tetradecanoyl-CoA (n-C14:0CoA)  (cytosol)
   Genes: g.207058.CDS.1745

13. myristoyl-1-acylglycerol-3-phosphate O-acyltransferase (ACOAAGPAT140), EC 2.3.1.51
   1-tetradecanoyl-sn-glycerol 3-phosphate + Tetradecanoyl-CoA (n-C14:0CoA) => Coenzyme A + 1,2-ditetradecanoyl-sn-glycerol 3-phosphate  (cytosol)
   Genes: g.207058.CDS.1008

14. CDP-diacylglycerol synthetase (n-C14:0) (DASYN140), EC 2.7.7.41
   CTP + proton + 1,2-ditetradecanoyl-sn-glycerol 3-phosphate => CDP-1,2-ditetradecanoylglycerol + Diphosphate  (cytosol)
   Genes: g.207058.CDS.6

15. Phospholipase A1 (phosphatidate, n-C14:0) (PLIPA1A140), EC 3.1.1.32
   Water + 1,2-ditetradecanoyl-sn-glycerol 3-phosphate => 2-tetradecanoyl-sn-glycerol 3-phosphate + tetradecanoate (n-C14:0)  (cytosol)
   Genes: g.207058.CDS.1591

16. Phospholipase A2 (phosphatidate, n-C14:0) (PLIPA2A140), EC 3.1.1.4
   Water + 1,2-ditetradecanoyl-sn-glycerol 3-phosphate => 1-tetradecanoyl-sn-glycerol 3-phosphate + proton + tetradecanoate (n-C14:0)  (cytosol)
   Genes: g.207058.CDS.1591

17. 1-tetradecanoyl-sn-glycerol 3-phosphate O-acyltransferase (n-C14:0) (AGPAT140), EC 2.3.1.51
   1-tetradecanoyl-sn-glycerol 3-phosphate + Myristoyl-ACP (n-C14:0ACP) => acyl carrier protein + 1,2-ditetradecanoyl-sn-glycerol 3-phosphate  (cytosol)
   Genes: g.207058.CDS.1008

18. stearoyl-1-acylglycerol-3-phosphate O-acyltransferase (ACOAAGPAT180), EC 2.3.1.51
   1-octadecanoyl-sn-glycerol 3-phosphate + Stearoyl-CoA (n-C18:0CoA) => Coenzyme A + 1,2-dioctadecanoyl-sn-glycerol 3-phosphate  (cytosol)
   Genes: g.207058.CDS.1008

19. CDP-diacylglycerol synthetase (n-C18:0) (DASYN180), EC 2.7.7.41
   CTP + proton + 1,2-dioctadecanoyl-sn-glycerol 3-phosphate => CDP-1,2-dioctadecanoylglycerol + Diphosphate  (cytosol)
   Genes: g.207058.CDS.6

20. Phosphatidylglycerol synthase (n-C18:0) (PGSA180), EC 2.7.8.5
   CDP-1,2-dioctadecanoylglycerol + Glycerol 3-phosphate => CMP + proton + Phosphatidylglycerophosphate (dioctadecanoyl, n-C18:0)  (cytosol)

21. phosphatidylglycerol phosphate phosphatase (n-C18:0) (PGPP180), EC 3.1.3.27
   Water + Phosphatidylglycerophosphate (dioctadecanoyl, n-C18:0) => Phosphatidylglycerol (dioctadecanoyl, n-C18:0) + hydrogenphosphate  (cytosol)

22. stearoyl-cardiolipin synthase (CLPNS180), EC 2.7.8.-
   2 Phosphatidylglycerol (dioctadecanoyl, n-C18:0) <=> cardiolipin (tetraoctadecanoyl, n-C18:0) + Glycerol  (cytosol)
   Genes: g.207058.CDS.9 or g.207058.CDS.1739

23. myristoyl-cardiolipin synthase (CLPNS140), EC 2.7.8.-
   2 Phosphatidylglycerol (ditetradecanoyl, n-C14:0) <=> cardiolipin (tetratetradecanoyl, n-C14:0) + Glycerol  (cytosol)
   Genes: g.207058.CDS.1739 or g.207058.CDS.9

24. palmitoyl-cardiolipin synthase (CLPNS160), EC 2.7.8.-
   2 Phosphatidylglycerol (dihexadecanoyl, n-C16:0) <=> cardiolipin (tetrahexadecanoyl, n-C16:0) + Glycerol  (cytosol)
   Genes: g.207058.CDS.1739 or g.207058.CDS.9

25. anteisopentadecanoyl-cardiolipin synthase (CLPNSAI15), EC 2.7.8.-
   2 Phosphatidylglycerol (12-methyl-tetradecanoyl, anteiso-C15) <=> cardiolipin (12-methyl-tetradecanoyl, anteiso-C15) + Glycerol  (cytosol)
   Genes: g.207058.CDS.1739 or g.207058.CDS.9

26. anteisoheptadecanoyl-cardiolipin synthase (CLPNSAI17), EC 2.7.8.-
   2 Phosphatidylglycerol (14-methyl-hexadecanoyl, anteiso-C17) <=> cardiolipin (14-methyl-hexadecanoyl, anteiso-C17) + Glycerol  (cytosol)
   Genes: g.207058.CDS.9 or g.207058.CDS.1739

27. isotetradecanoyl-cardiolipin synthase (CLPNSI14), EC 2.7.8.-
   2 Phosphatidylglycerol (12-methyltridecanoyl, iso-C14) <=> cardiolipin (12-methyl-tridecanoyl, iso-C14) + Glycerol  (cytosol)
   Genes: g.207058.CDS.9 or g.207058.CDS.1739

28. isopentadecanoyl-cardiolipin synthase (CLPNSI15), EC 2.7.8.-
   2 Phosphatidylglycerol (13-methyltetradecanoyl, iso-C15) <=> cardiolipin (13-methyl-tetradecanoyl, iso-C15) + Glycerol  (cytosol)
   Genes: g.207058.CDS.1739 or g.207058.CDS.9

29. isohexadecanoyl-cardiolipin synthase (CLPNSI16), EC 2.7.8.-
   2 Phosphatidylglycerol (14-methylpentadecanoyl, iso-C16) <=> cardiolipin (14-methyl-pentadecanoyl, iso-C16) + Glycerol  (cytosol)
   Genes: g.207058.CDS.9 or g.207058.CDS.1739

30. isoheptadecanoyl-cardiolipin synthase (CLPNSI17), EC 2.7.8.-
   2 Phosphatidylglycerol (15-methyl-hexadecanoyl, iso-C17) <=> cardiolipin (15-methyl-hexadecanoyl, iso-C17) + Glycerol  (cytosol)
   Genes: g.207058.CDS.9 or g.207058.CDS.1739

31. Phospholipase A1 (phosphatidylglycerol, n-C18:0) (PLIPA1G180), EC 3.1.1.32
   Water + Phosphatidylglycerol (dioctadecanoyl, n-C18:0) => 2-Acyl-sn-glycero-3-phosphoglycerol (n-C18:0) + proton + octadecanoate (n-C18:0)  (cytosol)
   Genes: g.207058.CDS.1591

32. Phospholipase A1 (phosphatidylethanolamine, n-C18:0), reversed (PLIPA1E180rev), EC 3.1.1.32
   2-Acyl-sn-glycero-3-phosphoethanolamine (n-C18:0) + proton + octadecanoate (n-C18:0) => Water + phosphatidylethanolamine (dioctadecanoyl, n-C18:0)  (cytosol)
   Genes: g.207058.CDS.1591

33. Phospholipase A2 (phosphatidylethanolamine, n-C18:0) (PLIPA2E180), EC 3.1.1.4
   Water + phosphatidylethanolamine (dioctadecanoyl, n-C18:0) => 1-Acyl-sn-glycero-3-phosphoethanolamine (n-C18:0) + proton + octadecanoate (n-C18:0)  (cytosol)
   Genes: g.207058.CDS.1591

34. Phospholipase A2 (phosphatidylglycerol, n-C18:0) (PLIPA2G180), EC 3.1.1.4
   Water + Phosphatidylglycerol (dioctadecanoyl, n-C18:0) => 1-Acyl-sn-glycero-3-phosphoglycerol (n-C18:0) + proton + octadecanoate (n-C18:0)  (cytosol)
   Genes: g.207058.CDS.1591

35. Phosphatidylserine syntase (n-C18:0) (PSSA180), EC 2.7.8.8
   CDP-1,2-dioctadecanoylglycerol + L-serine => CMP + proton + phosphatidylserine (dioctadecanoyl, n-C18:0)  (cytosol)

36. Phosphatidylserine decarboxylase (n-C18:0) (PSD180), EC 4.1.1.65
   proton + phosphatidylserine (dioctadecanoyl, n-C18:0) => Carbon dioxide + phosphatidylethanolamine (dioctadecanoyl, n-C18:0)  (cytosol)

37. Phospholipase A1 (phosphatidate, n-C18:0) (PLIPA1A180), EC 3.1.1.32
   Water + 1,2-dioctadecanoyl-sn-glycerol 3-phosphate => 2-octadecanoyl-sn-glycerol 3-phosphate + octadecanoate (n-C18:0)  (cytosol)
   Genes: g.207058.CDS.1591

38. Phospholipase A2 (phosphatidate, n-C18:0) (PLIPA2A180), EC 3.1.1.4
   Water + 1,2-dioctadecanoyl-sn-glycerol 3-phosphate => 1-octadecanoyl-sn-glycerol 3-phosphate + proton + octadecanoate (n-C18:0)  (cytosol)
   Genes: g.207058.CDS.1591

39. 1-octadecanoyl-sn-glycerol 3-phosphate O-acyltransferase (n-C18:0) (AGPAT180), EC 2.3.1.51
   1-octadecanoyl-sn-glycerol 3-phosphate + Octadecanoyl-ACP (n-C18:0ACP) => acyl carrier protein + 1,2-dioctadecanoyl-sn-glycerol 3-phosphate  (cytosol)
   Genes: g.207058.CDS.1008

40. palmitoyl-1-acylglycerol-3-phosphate O-acyltransferase (ACOAAGPAT160), EC 2.3.1.51
   1-hexadecanoyl-sn-glycerol 3-phosphate + Palmitoyl-CoA (n-C16:0CoA) => Coenzyme A + 1,2-dihexadecanoyl-sn-glycerol 3-phosphate  (cytosol)
   Genes: g.207058.CDS.1008

41. CDP-diacylglycerol synthetase (n-C16:0) (DASYN160), EC 2.7.7.41
   CTP + proton + 1,2-dihexadecanoyl-sn-glycerol 3-phosphate => CDP-1,2-dihexadecanoylglycerol + Diphosphate  (cytosol)
   Genes: g.207058.CDS.6

42. Phospholipase A1 (phosphatidate, n-C16:0) (PLIPA1A160), EC 3.1.1.32
   Water + 1,2-dihexadecanoyl-sn-glycerol 3-phosphate => 2-hexadecanoyl-sn-glycerol 3-phosphate + Hexadecanoate (n-C16:0)  (cytosol)
   Genes: g.207058.CDS.1591

43. Phospholipase A2 (phosphatidate, n-C16:0) (PLIPA2A160), EC 3.1.1.4
   Water + 1,2-dihexadecanoyl-sn-glycerol 3-phosphate => 1-hexadecanoyl-sn-glycerol 3-phosphate + proton + Hexadecanoate (n-C16:0)  (cytosol)
   Genes: g.207058.CDS.1591

44. 1-hexadecanoyl-sn-glycerol 3-phosphate O-acyltransferase (n-C16:0) (AGPAT160), EC 2.3.1.51
   1-hexadecanoyl-sn-glycerol 3-phosphate + Palmitoyl-ACP (n-C16:0ACP) => acyl carrier protein + 1,2-dihexadecanoyl-sn-glycerol 3-phosphate  (cytosol)
   Genes: g.207058.CDS.1008

45. isotetradecanoyl-1-acylglycerol-3-phosphate O-acyltransferase (ACOAAGPATI14), EC 2.3.1.51
   1-isotetradecanoyl-sn-glycerol 3-phosphate (12-methyl-tridecanoyl, iso-C14) + fa1coa,Iso-C14:0 CoA Isotetradecanoyl-CoA => Coenzyme A + proton + 1,2-diisotetradecanoyl-sn-glycerol 3-phosphate (12-methyl-tridecanoyl, iso-C14)  (cytosol)
   Genes: g.207058.CDS.1008

46. isotetradecanoyl-phosphatidate cytidylyltransferase (DASYNI14), EC 2.7.7.41
   CTP + proton + 1,2-diisotetradecanoyl-sn-glycerol 3-phosphate (12-methyl-tridecanoyl, iso-C14) => CDP-1,2-diisotetradecanoylglycerol (12-methyl-tridecanoyl, iso-C14) + Diphosphate  (cytosol)
   Genes: g.207058.CDS.6

47. isopentadecanoyl-1-acylglycerol-3-phosphate O-acyltransferase (ACOAAGPATI15), EC 2.3.1.51
   1-isopentadecanoyl-sn-glycerol 3-phosphate (13-methyl-tetradecanoyl, iso-C15) + fa3coa,Iso-C15:0 CoA Isopentadecanoyl-CoA => Coenzyme A + proton + 1,2-diisopentadecanoyl-sn-glycerol 3-phosphate (13-methyl-tetradecanoyl, iso-C15)  (cytosol)
   Genes: g.207058.CDS.1008

48. isopentadecanoyl-phosphatidate cytidylyltransferase (DASYNI15), EC 2.7.7.41
   CTP + proton + 1,2-diisopentadecanoyl-sn-glycerol 3-phosphate (13-methyl-tetradecanoyl, iso-C15) => CDP-1,2-diisopentadecanoylglycerol (13-methyl-tetradecanoyl, iso-C15) + Diphosphate  (cytosol)
   Genes: g.207058.CDS.6

49. isoheptadecanoyl-1-acylglycerol-3-phosphate O-acyltransferase (ACOAAGPATI17), EC 2.3.1.51
   1-isoheptadecanoyl-sn-glycerol 3-phosphate (15-methyl-hexadecanoyl, iso-C17) + fa11coa, Iso-C17:0 CoA Isoheptadecanoyl-CoA => Coenzyme A + 1,2-diisoheptadecanoyl-sn-glycerol 3-phosphate (15-methyl-hexadecanoyl, iso-C17)  (cytosol)
   Genes: g.207058.CDS.1008

50. isoheptadecanoyl-phosphatidate cytidylyltransferase (DASYNI17), EC 2.7.7.41
   CTP + proton + 1,2-diisoheptadecanoyl-sn-glycerol 3-phosphate (15-methyl-hexadecanoyl, iso-C17) => CDP-1,2-diisoheptadecanoylglycerol (15-methyl-hexadecanoyl, iso-C17) + Diphosphate  (cytosol)
   Genes: g.207058.CDS.6

51. isoheptadecanoyl-CDPdiacylglycerolsn-glycerol-3-phosphate 3-phosphatidyltransferase (PGSAI17), EC 2.7.8.5
   CDP-1,2-diisoheptadecanoylglycerol (15-methyl-hexadecanoyl, iso-C17) + Glycerol 3-phosphate => CMP + proton + Phosphatidylglycerophosphate (15-methyl-hexadecanoyl, iso-C17)  (cytosol)

52. isoheptadecanoyl-Phosphatidylglycerophosphate phosphohydrolase (PGPPI17), EC 3.1.3.27
   Water + Phosphatidylglycerophosphate (15-methyl-hexadecanoyl, iso-C17) => Phosphatidylglycerol (15-methyl-hexadecanoyl, iso-C17) + hydrogenphosphate  (cytosol)

53. isoheptadecanoyl-CDPdiacylglycerol-serine O-phosphatidyltransferase (PSSAI17), EC 2.7.8.8
   CDP-1,2-diisoheptadecanoylglycerol (15-methyl-hexadecanoyl, iso-C17) + L-serine => CMP + proton + Phosphatidylserine (15-methyl-hexadecanoyl, iso-C17)  (cytosol)

54. isoheptadecanoyl-phosphatidylserine decarboxylase (PSDI17), EC 4.1.1.65
   proton + Phosphatidylserine (15-methyl-hexadecanoyl, iso-C17) => Carbon dioxide + Phosphatidylethanolamine (15-methyl-hexadecanoyl, iso-C17)  (cytosol)

55. isoheptadecanoyl-glycerol-3-phosphate O-acyltransferase (G3PATI17), EC 2.3.1.15
   Glycerol 3-phosphate + fa11coa, Iso-C17:0 CoA Isoheptadecanoyl-CoA => 1-isoheptadecanoyl-sn-glycerol 3-phosphate (15-methyl-hexadecanoyl, iso-C17) + Coenzyme A  (cytosol)

56. isohexadecanoyl-1-acylglycerol-3-phosphate O-acyltransferase (ACOAAGPATI16), EC 2.3.1.51
   1-isohexadecanoyl-sn-glycerol 3-phosphate (14-methyl-pentadecanoyl, iso-C16) + fa6coa,Iso-C16:0 CoA Isohexadecanoyl-CoA => Coenzyme A + proton + 1,2-diisohexadecanoyl-sn-glycerol 3-phosphate (14-methyl-pentadecanoyl, iso-C16)  (cytosol)
   Genes: g.207058.CDS.1008

57. isohexadecanoyl-phosphatidate cytidylyltransferase (DASYNI16), EC 2.7.7.41
   CTP + proton + 1,2-diisohexadecanoyl-sn-glycerol 3-phosphate (14-methyl-pentadecanoyl, iso-C16) => CDP-1,2-diisohexadecanoylglycerol (14-methyl-pentadecanoyl, iso-C16) + Diphosphate  (cytosol)
   Genes: g.207058.CDS.6

58. anteisopentadecanoyl-1-acylglycerol-3-phosphate O-acyltransferase (ACOAAGPATAI15), EC 2.3.1.51
   1-anteisopentadecanoyl-sn-glycerol 3-phosphate (12-methyl-tetradecanoyl, anteiso-C15) + fa4coa,Anteiso-C15:0 CoA Anteisopentadecanoyl-CoA => Coenzyme A + proton + 1,2-dianteisopentadecanoyl-sn-glycerol 3-phosphate (12-methyl-tetradecanoyl, anteiso-C15)  (cytosol)
   Genes: g.207058.CDS.1008

59. anteisopentadecanoyl-phosphatidate cytidylyltransferase (DASYNAI15), EC 2.7.7.41
   CTP + proton + 1,2-dianteisopentadecanoyl-sn-glycerol 3-phosphate (12-methyl-tetradecanoyl, anteiso-C15) => CDP-1,2-dianteisopentadecanoylglycerol (12-methyl-tetradecanoyl, anteiso-C15) + Diphosphate  (cytosol)
   Genes: g.207058.CDS.6

60. anteisoheptadecanoyl-1-acylglycerol-3-phosphate O-acyltransferase (ACOAAGPATAI17), EC 2.3.1.51
   1-anteisoheptadecanoyl-sn-glycerol 3-phosphate (14-methyl-hexadecanoyl, anteiso-C17) + fa12coa,Anteiso-C17:0 CoA Anteisoheptadecanoyl-CoA => Coenzyme A + 1,2-dianteisoheptadecanoyl-sn-glycerol 3-phosphate (14-methyl-hexadecanoyl, anteiso-C17)  (cytosol)
   Genes: g.207058.CDS.1008

61. anteisoheptadecanoyl-phosphatidate cytidylyltransferase (DASYNAI17), EC 2.7.7.41
   CTP + proton + 1,2-dianteisoheptadecanoyl-sn-glycerol 3-phosphate (14-methyl-hexadecanoyl, anteiso-C17) => CDP-1,2-dianteisoheptadecanoylglycerol (14-methyl-hexadecanoyl, anteiso-C17) + Diphosphate  (cytosol)
   Genes: g.207058.CDS.6

62. anteisoheptadecanoyl-CDPdiacylglycerolsn-glycerol-3-phosphate 3-phosphatidyltransferase (PGSAAI17), EC 2.7.8.5
   CDP-1,2-dianteisoheptadecanoylglycerol (14-methyl-hexadecanoyl, anteiso-C17) + Glycerol 3-phosphate => CMP + proton + Phosphatidylglycerophosphate (14-methyl-hexadecanoyl, anteiso-C17)  (cytosol)

63. anteisoheptadecanoyl-Phosphatidylglycerophosphate phosphohydrolase (PGPPAI17), EC 3.1.3.27
   Water + Phosphatidylglycerophosphate (14-methyl-hexadecanoyl, anteiso-C17) => Phosphatidylglycerol (14-methyl-hexadecanoyl, anteiso-C17) + hydrogenphosphate  (cytosol)

64. anteisoheptadecanoyl-CDPdiacylglycerol-serine O-phosphatidyltransferase (PSSAAI17), EC 2.7.8.8
   CDP-1,2-dianteisoheptadecanoylglycerol (14-methyl-hexadecanoyl, anteiso-C17) + L-serine => CMP + proton + Phosphatidylserine (14-methyl-hexadecanoyl, anteiso-C17)  (cytosol)

65. anteisoheptadecanoyl-phosphatidylserine decarboxylase (PSDAI17), EC 4.1.1.65
   proton + Phosphatidylserine (14-methyl-hexadecanoyl, anteiso-C17) => Carbon dioxide + Phosphatidylethanolamine (14-methyl-hexadecanoyl, anteiso-C17)  (cytosol)

66. anteisoheptadecanoyl-glycerol-3-phosphate O-acyltransferase (G3PATAI17), EC 2.3.1.15
   fa12coa,Anteiso-C17:0 CoA Anteisoheptadecanoyl-CoA + Glycerol 3-phosphate => 1-anteisoheptadecanoyl-sn-glycerol 3-phosphate (14-methyl-hexadecanoyl, anteiso-C17) + Coenzyme A  (cytosol)

67. diacylglycerol kinase (n-C12:0) (DAGK120), EC 2.7.1.107
   1,2-Diacyl-sn-glycerol (didodecanoyl, n-C12:0) + ATP => ADP + proton + 1,2-didodecanoyl-sn-glycerol 3-phosphate  (cytosol)
   Genes: g.207058.CDS.1926

68. CDP-diacylglycerol synthetase (n-C12:0) (DASYN120), EC 2.7.7.41
   CTP + proton + 1,2-didodecanoyl-sn-glycerol 3-phosphate => CDP-1,2-didodecanoylglycerol + Diphosphate  (cytosol)
   Genes: g.207058.CDS.6

69. Phospholipase A1 (phosphatidate, n-C12:0) (PLIPA1A120), EC 3.1.1.32
   Water + 1,2-didodecanoyl-sn-glycerol 3-phosphate => 2-dodecanoyl-sn-glycerol 3-phosphate + laurate  (cytosol)
   Genes: g.207058.CDS.1591

70. Phospholipase A2 (phosphatidate, n-C12:0) (PLIPA2A120), EC 3.1.1.4
   Water + 1,2-didodecanoyl-sn-glycerol 3-phosphate => 1-acyl-sn-glycerol 3-phosphate(2-) + laurate + proton  (cytosol)
   Genes: g.207058.CDS.1591

71. 1-tetradecanoyl-sn-glycerol 3-phosphate O-acyltransferase (n-C12:0) (AGPAT120), EC 2.3.1.51
   1-acyl-sn-glycerol 3-phosphate(2-) + Dodecanoyl-ACP (n-C12:0ACP) => acyl carrier protein + 1,2-didodecanoyl-sn-glycerol 3-phosphate  (cytosol)
   Genes: g.207058.CDS.1008

72. diacylglycerol kinase (n-C14:0) (DAGK140), EC 2.7.1.107
   1,2-Diacyl-sn-glycerol (ditetradecanoyl, n-C14:0) + ATP => ADP + proton + 1,2-ditetradecanoyl-sn-glycerol 3-phosphate  (cytosol)
   Genes: g.207058.CDS.1926

73. diacylglycerol kinase (n-C14:1) (DAGK141), EC 2.7.1.107
   1,2-Diacyl-sn-glycerol (ditetradec-7-enoyl, n-C14:1) + ATP => ADP + proton + 1,2-ditetradec-7-enoyl-sn-glycerol 3-phosphate  (cytosol)
   Genes: g.207058.CDS.1926

74. CDP-diacylglycerol synthetase (n-C14:1) (DASYN141), EC 2.7.7.41
   CTP + proton + 1,2-ditetradec-7-enoyl-sn-glycerol 3-phosphate => CDP-1,2-ditetradec-7-enoylglycerol + Diphosphate  (cytosol)
   Genes: g.207058.CDS.6

75. Phospholipase A1 (phosphatidate, n-C14:1) (PLIPA1A141), EC 3.1.1.32
   Water + 1,2-ditetradec-7-enoyl-sn-glycerol 3-phosphate => 2-tetradec-7-enoyl-sn-glycerol 3-phosphate + tetradecenoate (n-C14:1)  (cytosol)
   Genes: g.207058.CDS.1591

76. Phospholipase A2 (phosphatidate, n-C14:1) (PLIPA2A141), EC 3.1.1.4
   Water + 1,2-ditetradec-7-enoyl-sn-glycerol 3-phosphate => 1-tetradec-7-enoyl-sn-glycerol 3-phosphate + proton + tetradecenoate (n-C14:1)  (cytosol)
   Genes: g.207058.CDS.1591

77. 1-tetradec-7-enoyl-sn-glycerol 3-phosphate O-acyltransferase (n-C14:1) (AGPAT141), EC 2.3.1.51
   1-tetradec-7-enoyl-sn-glycerol 3-phosphate + cis-tetradec-7-enoyl-[acyl-carrier protein] (n-C14:1) => acyl carrier protein + 1,2-ditetradec-7-enoyl-sn-glycerol 3-phosphate  (cytosol)
   Genes: g.207058.CDS.1008

78. diacylglycerol kinase (n-C16:0) (DAGK160), EC 2.7.1.107
   1,2-Diacyl-sn-glycerol (dihexadecanoyl, n-C16:0) + ATP => ADP + proton + 1,2-dihexadecanoyl-sn-glycerol 3-phosphate  (cytosol)
   Genes: g.207058.CDS.1926

79. diacylglycerol kinase (n-C16:1) (DAGK161), EC 2.7.1.107
   1,2-Diacyl-sn-glycerol (dihexadec-9-enoyl, n-C16:1) + ATP => ADP + proton + 1,2-dihexadec-9-enoyl-sn-glycerol 3-phosphate  (cytosol)
   Genes: g.207058.CDS.1926

80. CDP-diacylglycerol synthetase (n-C16:1) (DASYN161), EC 2.7.7.41
   CTP + proton + 1,2-dihexadec-9-enoyl-sn-glycerol 3-phosphate => CDP-1,2-dihexadec-9-enoylglycerol + Diphosphate  (cytosol)
   Genes: g.207058.CDS.6

81. Phospholipase A1 (phosphatidate, n-C16:1) (PLIPA1A161), EC 3.1.1.32
   Water + 1,2-dihexadec-9-enoyl-sn-glycerol 3-phosphate => 2-hexadec-9-enoyl-sn-glycerol 3-phosphate + Hexadecenoate (n-C16:1)  (cytosol)
   Genes: g.207058.CDS.1591

82. Phospholipase A2 (phosphatidate, n-C16:1) (PLIPA2A161), EC 3.1.1.4
   Water + 1,2-dihexadec-9-enoyl-sn-glycerol 3-phosphate => 1-hexadec-9-enoyl-sn-glycerol 3-phosphate + proton + Hexadecenoate (n-C16:1)  (cytosol)
   Genes: g.207058.CDS.1591

83. 1-hexadec-7-enoyl-sn-glycerol 3-phosphate O-acyltransferase (n-C16:1) (AGPAT161), EC 2.3.1.51
   1-hexadec-9-enoyl-sn-glycerol 3-phosphate + cis-hexadec-9-enoyl-[acyl-carrier protein] (n-C16:1) => acyl carrier protein + 1,2-dihexadec-9-enoyl-sn-glycerol 3-phosphate  (cytosol)
   Genes: g.207058.CDS.1008

84. diacylglycerol kinase (n-C18:0) (DAGK180), EC 2.7.1.107
   1,2-Diacyl-sn-glycerol (dioctadecanoyl, n-C18:0) + ATP => ADP + proton + 1,2-dioctadecanoyl-sn-glycerol 3-phosphate  (cytosol)
   Genes: g.207058.CDS.1926

85. diacylglycerol kinase (n-C18:1) (DAGK181), EC 2.7.1.107
   1,2-Diacyl-sn-glycerol (dioctadec-11-enoyl, n-C18:1) + ATP => ADP + proton + 1,2-dioctadec-11-enoyl-sn-glycerol 3-phosphate  (cytosol)
   Genes: g.207058.CDS.1926

86. CDP-diacylglycerol synthetase (n-C18:1) (DASYN181), EC 2.7.7.41
   CTP + proton + 1,2-dioctadec-11-enoyl-sn-glycerol 3-phosphate => CDP-1,2-dioctadec-11-enoylglycerol + Diphosphate  (cytosol)
   Genes: g.207058.CDS.6

87. Phospholipase A1 (phosphatidate, n-C18:1) (PLIPA1A181), EC 3.1.1.32
   Water + 1,2-dioctadec-11-enoyl-sn-glycerol 3-phosphate => 2-octadec-11-enoyl-sn-glycerol 3-phosphate + octadecenoate (n-C18:1)  (cytosol)
   Genes: g.207058.CDS.1591

88. Phospholipase A2 (phosphatidate, n-C18:1) (PLIPA2A181), EC 3.1.1.4
   Water + 1,2-dioctadec-11-enoyl-sn-glycerol 3-phosphate => 1-octadec-11-enoyl-sn-glycerol 3-phosphate + proton + octadecenoate (n-C18:1)  (cytosol)
   Genes: g.207058.CDS.1591

89. 1-octadec-7-enoyl-sn-glycerol 3-phosphate O-acyltransferase (n-C18:1) (AGPAT181), EC 2.3.1.51
   1-octadec-11-enoyl-sn-glycerol 3-phosphate + cis-octadec-11-enoyl-[acyl-carrier protein] (n-C18:1) => acyl carrier protein + 1,2-dioctadec-11-enoyl-sn-glycerol 3-phosphate  (cytosol)
   Genes: g.207058.CDS.1008

90. Glycerophosphodiester Phosphodiesterase (Glycerophosphocholine) (GPDDA1), EC 3.1.4.2, 3.1.4.46
   sn-Glycero-3-phosphocholine + Water => Choline + Glycerol 3-phosphate + proton  (cytosol)
   Genes: g.207058.CDS.1425

91. glycerol-3-phosphate acyltransferase (C18:0) (G3PAT180), EC 2.3.1.15
   Glycerol 3-phosphate + Octadecanoyl-ACP (n-C18:0ACP) => 1-octadecanoyl-sn-glycerol 3-phosphate + acyl carrier protein  (cytosol)

92. glycerol-3-phosphate cytidylyltransferase (G3PCT), EC 2.7.7.39
   CTP + Glycerol 3-phosphate + proton => CDPglycerol + Diphosphate  (cytosol)
   Genes: g.207058.CDS.292

93. Glycerol-3-Phosphate Dehydrogenase (NAD) (G3PD1), EC 1.1.1.94
   Glycerol 3-phosphate + Nicotinamide adenine dinucleotide <=> Dihydroxyacetone phosphate + proton + Nicotinamide adenine dinucleotide - reduced  (cytosol)
   Genes: g.207058.CDS.1676 or g.207058.CDS.1676

94. Alkaline Phosphatase (ALKP), EC 3.1.3.1
   Dihydroxyacetone phosphate + Water => glycerone + hydrogenphosphate  (cytosol)
   Genes: g.207058.CDS.217 or g.207058.CDS.223

95. glycerol-3-phosphate dehydrogenase (NADP) (G3PD2), EC 1.1.1.94
   Glycerol 3-phosphate + Nicotinamide adenine dinucleotide phosphate => Dihydroxyacetone phosphate + proton + Nicotinamide adenine dinucleotide phosphate - reduced  (cytosol)
   Genes: g.207058.CDS.1676 or g.207058.CDS.1676

96. Glycerophosphodiester phosphodiesterase (Glycerophosphoethanolamine) (GPDDA2), EC 3.1.4.46
   sn-Glycero-3-phosphoethanolamine + Water => Ethanolamine + Glycerol 3-phosphate + proton  (cytosol)
   Genes: g.207058.CDS.1425

97. Glycerophosphodiester phosphodiesterase (Glycerophosphoglycerol) (GPDDA4), EC 3.1.4.46
   Glycerophosphoglycerol + Water => Glycerol 3-phosphate + Glycerol + proton  (cytosol)
   Genes: g.207058.CDS.1425

98. anteisoheptadecanoyl-Diacylglycerol kinase (IAHDGK), EC 2.7.1.107
   1,2-Dianteisoheptadecanoyl-sn-glycerol + ATP => ADP + proton + 1,2-dianteisoheptadecanoyl-sn-glycerol 3-phosphate (14-methyl-hexadecanoyl, anteiso-C17)  (cytosol)
   Genes: g.207058.CDS.1926

99. anteisopentadecanoyl-Diacylglycerol kinase (IAPDGK), EC 2.7.1.107
   1,2-Dianteisopentadecanoyl-sn-glycerol + ATP => ADP + proton + 1,2-dianteisopentadecanoyl-sn-glycerol 3-phosphate (12-methyl-tetradecanoyl, anteiso-C15)  (cytosol)
   Genes: g.207058.CDS.1926

100. isoheptadecanoyl-Diacylglycerol kinase (IHDGK), EC 2.7.1.107
   1,2-Diisoheptadecanoyl-sn-glycerol + ATP => ADP + proton + 1,2-diisoheptadecanoyl-sn-glycerol 3-phosphate (15-methyl-hexadecanoyl, iso-C17)  (cytosol)
   Genes: g.207058.CDS.1926

101. isohexadecanoyl-Diacylglycerol kinase (IHXDGK), EC 2.7.1.107
   1,2-Diisohexadecanoyl-sn-glycerol + ATP => ADP + proton + 1,2-diisohexadecanoyl-sn-glycerol 3-phosphate (14-methyl-pentadecanoyl, iso-C16)  (cytosol)
   Genes: g.207058.CDS.1926

102. isopentadecanoyl-Diacylglycerol kinase (IPDGK), EC 2.7.1.107
   1,2-Diisopentadecanoyl-sn-glycerol + ATP => ADP + proton + 1,2-diisopentadecanoyl-sn-glycerol 3-phosphate (13-methyl-tetradecanoyl, iso-C15)  (cytosol)
   Genes: g.207058.CDS.1926

103. isotetradecanoyl-Diacylglycerol kinase (ITDGK), EC 2.7.1.107
   1,2-Diisotetradecanoyl-sn-glycerol + ATP => ADP + proton + 1,2-diisotetradecanoyl-sn-glycerol 3-phosphate (12-methyl-tridecanoyl, iso-C14)  (cytosol)
   Genes: g.207058.CDS.1926

104. Phosphoethanolamine Cytidyltransferase (PETHCT), EC 2.7.7.14
   CTP + O-phosphonatoethanaminium(1-) + proton => CDP-ethanolamine(1-) + Diphosphate  (cytosol)
   Genes: g.207058.CDS.2129

105. Phospholipase A1 (phosphatidylethanolamine, n-C12:0) (PLIPA1E120), EC 3.1.1.32
   Water + phosphatidylethanolamine (didodecanoyl, n-C12:0) => 2-Acyl-sn-glycero-3-phosphoethanolamine (n-C12:0) + laurate + proton  (cytosol)
   Genes: g.207058.CDS.1591

106. Phospholipase A1 (phosphatidylethanolamine, n-C14:0) (PLIPA1E140), EC 3.1.1.32
   Water + phosphatidylethanolamine (ditetradecanoyl, n-C14:0) => 2-Acyl-sn-glycero-3-phosphoethanolamine (n-C14:0) + proton + tetradecanoate (n-C14:0)  (cytosol)
   Genes: g.207058.CDS.1591

107. Phospholipase A1 (phosphatidylethanolamine, n-C14:1) (PLIPA1E141), EC 3.1.1.32
   Water + phosphatidylethanolamine (ditetradec-7-enoyl, n-C14:1) => 2-Acyl-sn-glycero-3-phosphoethanolamine (n-C14:1) + proton + tetradecenoate (n-C14:1)  (cytosol)
   Genes: g.207058.CDS.1591

108. Phospholipase A1 (phosphatidylethanolamine, n-C16:0) (PLIPA1E160), EC 3.1.1.32
   Water + phosphatidylethanolamine (dihexadecanoyl, n-C16:0) => 2-Acyl-sn-glycero-3-phosphoethanolamine (n-C16:0) + proton + Hexadecanoate (n-C16:0)  (cytosol)
   Genes: g.207058.CDS.1591

109. Phospholipase A1 (phosphatidylethanolamine, n-C16:1) (PLIPA1E161), EC 3.1.1.32
   Water + phosphatidylethanolamine (dihexadec-9enoyl, n-C16:1) => 2-Acyl-sn-glycero-3-phosphoethanolamine (n-C16:1) + proton + Hexadecenoate (n-C16:1)  (cytosol)
   Genes: g.207058.CDS.1591

110. Phospholipase A1 (phosphatidylethanolamine, n-C18:1) (PLIPA1E181), EC 3.1.1.32
   Water + phosphatidylethanolamine (dioctadec-11-enoyl, n-C18:1) => 2-Acyl-sn-glycero-3-phosphoethanolamine (n-C18:1) + proton + octadecenoate (n-C18:1)  (cytosol)
   Genes: g.207058.CDS.1591

111. Phospholipase A1 (phosphatidylglycerol, n-C12:0) (PLIPA1G120), EC 3.1.1.32
   Water + Phosphatidylglycerol (didodecanoyl, n-C12:0) => 2-Acyl-sn-glycero-3-phosphoglycerol (n-C12:0) + laurate + proton  (cytosol)
   Genes: g.207058.CDS.1591

112. Phospholipase A1 (phosphatidylglycerol, n-C14:0) (PLIPA1G140), EC 3.1.1.32
   Water + Phosphatidylglycerol (ditetradecanoyl, n-C14:0) => 2-Acyl-sn-glycero-3-phosphoglycerol (n-C14:0) + proton + tetradecanoate (n-C14:0)  (cytosol)
   Genes: g.207058.CDS.1591

113. Phospholipase A1 (phosphatidylglycerol, n-C14:1) (PLIPA1G141), EC 3.1.1.32
   Water + Phosphatidylglycerol (ditetradec-7-enoyl, n-C14:1) => 2-Acyl-sn-glycero-3-phosphoglycerol (n-C14:1) + proton + tetradecenoate (n-C14:1)  (cytosol)
   Genes: g.207058.CDS.1591

114. Phospholipase A1 (phosphatidylglycerol, n-C16:0) (PLIPA1G160), EC 3.1.1.32
   Water + Phosphatidylglycerol (dihexadecanoyl, n-C16:0) => 2-Acyl-sn-glycero-3-phosphoglycerol (n-C16:0) + proton + Hexadecanoate (n-C16:0)  (cytosol)
   Genes: g.207058.CDS.1591

115. Phospholipase A1 (phosphatidylglycerol, n-C16:1) (PLIPA1G161), EC 3.1.1.32
   Water + Phosphatidylglycerol (dihexadec-9-enoyl, n-C16:1) => 2-Acyl-sn-glycero-3-phosphoglycerol (n-C16:1) + proton + Hexadecenoate (n-C16:1)  (cytosol)
   Genes: g.207058.CDS.1591

116. Phospholipase A1 (phosphatidylglycerol, n-C18:1) (PLIPA1G181), EC 3.1.1.32
   Water + Phosphatidylglycerol (dioctadec-11-enoyl, n-C18:1) => 2-Acyl-sn-glycero-3-phosphoglycerol (n-C18:1) + proton + octadecenoate (n-C18:1)  (cytosol)
   Genes: g.207058.CDS.1591

117. Phospholipase A2 (phosphatidylethanolamine, n-C12:0) (PLIPA2E120), EC 3.1.1.4
   Water + phosphatidylethanolamine (didodecanoyl, n-C12:0) => 1-Acyl-sn-glycero-3-phosphoethanolamine (n-C12:0) + laurate + proton  (cytosol)
   Genes: g.207058.CDS.1591

118. Phospholipase A2 (phosphatidylethanolamine, n-C14:0) (PLIPA2E140), EC 3.1.1.4
   Water + phosphatidylethanolamine (ditetradecanoyl, n-C14:0) => 1-Acyl-sn-glycero-3-phosphoethanolamine (n-C14:0) + proton + tetradecanoate (n-C14:0)  (cytosol)
   Genes: g.207058.CDS.1591

119. Phospholipase A2 (phosphatidylethanolamine, n-C14:1) (PLIPA2E141), EC 3.1.1.4
   Water + phosphatidylethanolamine (ditetradec-7-enoyl, n-C14:1) => 1-Acyl-sn-glycero-3-phosphoethanolamine (n-C14:1) + proton + tetradecenoate (n-C14:1)  (cytosol)
   Genes: g.207058.CDS.1591

120. Phospholipase A2 (phosphatidylethanolamine, n-C16:0) (PLIPA2E160), EC 3.1.1.4
   Water + phosphatidylethanolamine (dihexadecanoyl, n-C16:0) => 1-Acyl-sn-glycero-3-phosphoethanolamine (n-C16:0) + proton + Hexadecanoate (n-C16:0)  (cytosol)
   Genes: g.207058.CDS.1591

121. Phospholipase A2 (phosphatidylethanolamine, n-C16:1) (PLIPA2E161), EC 3.1.1.4
   Water + phosphatidylethanolamine (dihexadec-9enoyl, n-C16:1) => 1-Acyl-sn-glycero-3-phosphoethanolamine (n-C16:1) + proton + Hexadecenoate (n-C16:1)  (cytosol)
   Genes: g.207058.CDS.1591

122. Phospholipase A2 (phosphatidylethanolamine, n-C18:1) (PLIPA2E181), EC 3.1.1.4
   Water + phosphatidylethanolamine (dioctadec-11-enoyl, n-C18:1) => 1-Acyl-sn-glycero-3-phosphoethanolamine (n-C18:1) + proton + octadecenoate (n-C18:1)  (cytosol)
   Genes: g.207058.CDS.1591

123. Phospholipase A2 (phosphatidylglycerol, n-C12:0) (PLIPA2G120), EC 3.1.1.4
   Water + Phosphatidylglycerol (didodecanoyl, n-C12:0) => 1-Acyl-sn-glycero-3-phosphoglycerol (n-C12:0) + laurate + proton  (cytosol)
   Genes: g.207058.CDS.1591

124. Phospholipase A2 (phosphatidylglycerol, n-C14:0) (PLIPA2G140), EC 3.1.1.4
   Water + Phosphatidylglycerol (ditetradecanoyl, n-C14:0) => 1-Acyl-sn-glycero-3-phosphoglycerol (n-C14:0) + proton + tetradecanoate (n-C14:0)  (cytosol)
   Genes: g.207058.CDS.1591

125. Phospholipase A2 (phosphatidylglycerol, n-C14:1) (PLIPA2G141), EC 3.1.1.4
   Water + Phosphatidylglycerol (ditetradec-7-enoyl, n-C14:1) => 1-Acyl-sn-glycero-3-phosphoglycerol (n-C14:1) + proton + tetradecenoate (n-C14:1)  (cytosol)
   Genes: g.207058.CDS.1591

126. Phospholipase A2 (phosphatidylglycerol, n-C16:0) (PLIPA2G160), EC 3.1.1.4
   Water + Phosphatidylglycerol (dihexadecanoyl, n-C16:0) => 1-Acyl-sn-glycero-3-phosphoglycerol (n-C16:0) + proton + Hexadecanoate (n-C16:0)  (cytosol)
   Genes: g.207058.CDS.1591

127. Phospholipase A2 (phosphatidylglycerol, n-C16:1) (PLIPA2G161), EC 3.1.1.4
   Water + Phosphatidylglycerol (dihexadec-9-enoyl, n-C16:1) => 1-Acyl-sn-glycero-3-phosphoglycerol (n-C16:1) + proton + Hexadecenoate (n-C16:1)  (cytosol)
   Genes: g.207058.CDS.1591

128. Phospholipase A2 (phosphatidylglycerol, n-C18:1) (PLIPA2G181), EC 3.1.1.4
   Water + Phosphatidylglycerol (dioctadec-11-enoyl, n-C18:1) => 1-Acyl-sn-glycero-3-phosphoglycerol (n-C18:1) + proton + octadecenoate (n-C18:1)  (cytosol)
   Genes: g.207058.CDS.1591